# Glutathione metabolism - Nocardiopsis sp. LDBS0036
KEGG pathway nocb00480
Organism: Nocardiopsis sp. LDBS0036 (Prokaryotes > Bacteria > Actinomycetota > Nocardiopsis)
Derived from the reference map by orthology, which does not show that the pathway is active here.
Only part of this genome's gene assignments is listed here.
Class: Metabolism > Metabolism of other amino acids

Reactions
L-Glutamate => gamma-L-Glutamyl-L-cysteine. ATP + L-Glutamate + L-Cysteine <=> ADP + Orthophosphate + gamma-L-Glutamyl-L-cysteine (R00894, EC 6.3.2.2). Catalysed by glutamate---cysteine ligase: egtA (UIS43_24915); glutamate---cysteine ligase / carboxylate-amine ligase: UIS43_13460, UIS43_16560.
5-Oxoproline => L-Glutamate. ATP + 5-Oxoproline + 2 H2O <=> ADP + Orthophosphate + L-Glutamate (R00251, EC 3.5.2.9). Catalysed by 5-oxoprolinase (ATP-hydrolysing) subunit A: UIS43_11465.
Glutathione => Glutathione disulfide. Hydrogen peroxide + 2 Glutathione <=> Glutathione disulfide + 2 H2O (R00274, EC 1.11.1.9). Catalysed by glutathione peroxidase: UIS43_13645.
Glutathione => Cys-Gly + L-Glutamate. Glutathione + H2O <=> Cys-Gly + L-Glutamate (R00494, EC 3.4.19.13). Catalysed by gamma-glutamyltranspeptidase / glutathione hydrolase: UIS43_24695.
Cys-Gly => Glycine + L-Cysteine. Cys-Gly + H2O <=> L-Cysteine + Glycine (R00899, EC 3.4.11.1, 3.4.11.2). Catalysed by leucyl aminopeptidase: UIS43_13140, UIS43_26475; aminopeptidase N: pepN (UIS43_10735).
Glutathione + L-Amino acid => (5-L-Glutamyl)-L-amino acid + Cys-Gly. Glutathione + L-Amino acid <=> Cys-Gly + (5-L-Glutamyl)-L-amino acid (R01262, EC 2.3.2.2). Catalysed by gamma-glutamyltranspeptidase / glutathione hydrolase: UIS43_24695.
R-S-Glutathione => R-S-Cysteinylglycine + L-Glutamate. R-S-Glutathione + H2O <=> R-S-Cysteinylglycine + L-Glutamate (R03916, EC 2.3.2.2). Catalysed by gamma-glutamyltranspeptidase / glutathione hydrolase: UIS43_24695.
R-S-Cysteinylglycine => S-Substituted L-cysteine + Glycine. R-S-Cysteinylglycine + H2O <=> S-Substituted L-cysteine + Glycine (R04951, EC 3.4.11.1, 3.4.11.2). Catalysed by leucyl aminopeptidase: UIS43_13140, UIS43_26475; aminopeptidase N: pepN.
NADP+ => NADPH. Isocitrate + NADP+ <=> 2-Oxoglutarate + CO2 + NADPH + H+ (R00267, EC 1.1.1.42). Catalysed by isocitrate dehydrogenase: UIS43_13480.
NADP+ => NADPH. 6-Phospho-D-gluconate + NADP+ <=> D-Ribulose 5-phosphate + CO2 + NADPH + H+ (R01528, EC 1.1.1.44). Catalysed by 6-phosphogluconate dehydrogenase: gnd (UIS43_17990).
NADP+ => NADPH. 6-Phospho-D-gluconate + NADP+ <=> 6-Phospho-2-dehydro-D-gluconate + NADPH + H+ (R02034, EC 1.1.1.43). Catalysed by phosphogluconate 2-dehydrogenase: UIS43_04960.
NADP+ => NADPH. beta-D-Glucose 6-phosphate + NADP+ <=> D-Glucono-1,5-lactone 6-phosphate + NADPH + H+ (R02736, EC 1.1.1.363, 1.1.1.49). Catalysed by glucose-6-phosphate 1-dehydrogenase: zwf (UIS43_08530), zwf (UIS43_17325).
Putrescine => Spermidine. S-Adenosylmethioninamine + Putrescine <=> 5'-Methylthioadenosine + Spermidine (R01920, EC 2.5.1.16). Catalysed by spermidine synthase: UIS43_21485.
Cadaverine => Aminopropylcadaverine. S-Adenosylmethioninamine + Cadaverine <=> 5'-Methylthioadenosine + Aminopropylcadaverine (R08359, EC 2.5.1.16). Catalysed by spermidine synthase: UIS43_21485.
